AGORA2 Mesorhizobium loti MAFF303099: Histidine metabolism
Organism: Mesorhizobium loti MAFF303099
19 reactions and 38 genes.
Reactions are grouped by the subsystem they have in other AGORA2 strains.

1. ATP phosphoribosyltransferase, EC 2.4.2.17
   ATP + 5-Phospho-alpha-D-ribose 1-diphosphate → Diphosphate + 1-(5-Phosphoribosyl)-ATP  (cytoplasm)
   Genes: 266835.9.5512_2.peg
   MetaNetX MNXR68424

2. phosphoribosyl-ATP pyrophosphatase, EC 3.6.1.31
   Water + 1-(5-Phosphoribosyl)-ATP → proton + Diphosphate + 1-(5-Phosphoribosyl)-AMP  (cytoplasm)
   Genes: 266835.9.3961_4.peg
   MetaNetX MNXR4426

3. phosphoribosyl-AMP cyclohydrolase, EC 3.5.4.19
   Water + 1-(5-Phosphoribosyl)-AMP → 1-(5-Phosphoribosyl)-5-[(5-phosphoribosylamino)methylideneamino]imidazole-4-carboxamide  (cytoplasm)
   Genes: 266835.9.735_5.peg
   MetaNetX MNXR4424

4. 1-(5-phosphoribosyl)-5-[(5-phosphoribosylamino)methylideneamino)imidazole-4-carboxamide isomerase, EC 5.3.1.16
   1-(5-Phosphoribosyl)-5-[(5-phosphoribosylamino)methylideneamino]imidazole-4-carboxamide ⇌ 5-[(5-phospho-1-deoxyribulos-1-ylamino)methylideneamino]-1-(5-phosphoribosyl)imidazole-4-carboxamide  (cytoplasm)
   Genes: 266835.9.3958_6.peg
   MetaNetX MNXR4439

5. Imidazole-glycerol-3-phosphate synthase, EC 2.4.2.-
   L-glutamine + 5-[(5-phospho-1-deoxyribulos-1-ylamino)methylideneamino]-1-(5-phosphoribosyl)imidazole-4-carboxamide → 5-Amino-1-(5-Phospho-D-ribosyl)imidazole-4-carboxamide + D-erythro-1-(Imidazol-4-yl)glycerol 3-phosphate + L-glutamate + proton  (cytoplasm)
   Genes: 266835.9.3956_7.peg
   MetaNetX MNXR31741

6. imidazoleglycerol-phosphate dehydratase, EC 4.2.1.19
   D-erythro-1-(Imidazol-4-yl)glycerol 3-phosphate → Water + 3-(Imidazol-4-yl)-2-oxopropyl phosphate  (cytoplasm)
   Genes: 266835.9.3954_8.peg
   MetaNetX MNXR3090

7. Histidinol-phosphate aminotransferase (EC 2.6.1.9)
   2-Oxoglutarate + L-Histidinol phosphate ⇌ L-glutamate + 3-(Imidazol-4-yl)-2-oxopropyl phosphate  (cytoplasm)
   Genes: 266835.9.2817_9.peg or 266835.9.4603_9.peg
   MetaNetX MNXR31722

8. Nforglu[c] amidohydrolase, EC 3.5.1.68
   Water + N-Formyl-L-glutamate ⇌ Formate + L-glutamate  (cytoplasm)
   Genes: g.571.peg.1704 or g.571.peg.6659
   MetaNetX MNXR31971

9. histidinol-phosphatase, EC 3.1.3.15
   Water + L-Histidinol phosphate → L-Histidinol + hydrogenphosphate  (cytoplasm)
   Genes: 266835.9.2426_12.peg or 266835.9.5274_12.peg
   MetaNetX MNXR2969

10. histidinol dehydrogenase, EC 1.1.1.23
   Water + L-Histidinol + 2 Nicotinamide adenine dinucleotide → 3 proton + L-histidine + 2 Nicotinamide adenine dinucleotide - reduced  (cytoplasm)
   Genes: 266835.9.5127_15.peg or 266835.9.5669_15.peg
   MetaNetX MNXR2968

11. Histidase, EC 4.3.1.3
   L-histidine → Ammonium + Urocanate  (cytoplasm)
   Genes: g.571.peg.660 or g.571.peg.389 or g.571.peg.5010 or g.571.peg.6911
   MetaNetX MNXR83116

12. Urocanase, EC 4.2.1.49
   Water + Urocanate → 4-Imidazolone-5-propanoate  (cytoplasm)
   Genes: g.571.peg.6551
   KEGG R02914; MetaNetX MNXR105150

13. Imidazolonepropionase, EC 3.5.2.7
   4-Imidazolone-5-propanoate + Water → N-Formimidoyl-L-glutamate + proton  (cytoplasm)
   Genes: g.571.peg.6515 or g.571.peg.6525 or g.571.peg.4293 or g.571.peg.3233
   Rhea 23663; KEGG R02288; MetaNetX MNXR100896

14. formimidoylglutamase, EC 3.5.3.8
   N-Formimidoyl-L-glutamate + Water + proton → Formamide + L-glutamate  (cytoplasm)
   Genes: g.571.peg.2775
   MetaNetX MNXR33152

15. N-Formimino-L-glutamate iminohydrolase, EC 3.5.3.8
   N-Formimidoyl-L-glutamate + Water + proton ⇌ N-Formyl-L-glutamate + Ammonium  (cytoplasm)
   Genes: g.571.peg.6638
   MetaNetX MNXR93753

16. Histidine Decarboxylase, EC 4.1.1.22, 4.1.1.28
   proton + L-histidine → Carbon dioxide + Histamine  (cytoplasm)
   Genes: g.571.peg.4052
   Rhea 20843; KEGG R01167; MetaNetX MNXR100581

17. L-histidinol:NAD+ oxidoreductase
   L-Histidinol + Nicotinamide adenine dinucleotide ⇌ proton + L-Histidinal + Nicotinamide adenine dinucleotide - reduced  (cytoplasm)
   Genes: g.571.peg.5447 or g.571.peg.4299 or g.571.peg.5447 or g.571.peg.4299
   MetaNetX MNXR58251

18. L-histidinal:NAD+ oxidoreductase
   Water + L-Histidinal + Nicotinamide adenine dinucleotide → 2 proton + L-histidine + Nicotinamide adenine dinucleotide - reduced  (cytoplasm)
   Genes: g.571.peg.4299 or g.571.peg.5447 or g.571.peg.5447 or g.571.peg.4299
   MetaNetX MNXR59227

19. Imidazole Acetaldeyde Dehydrogenase, EC 1.2.1.3
   Water + imidazole-4-acetaldehyde + Nicotinamide adenine dinucleotide → 2 proton + imidazol-4-ylacetate + Nicotinamide adenine dinucleotide - reduced  (cytoplasm)
   Genes: g.571.peg.2866 or g.571.peg.7226 or g.571.peg.4842 or g.571.peg.600 or g.571.peg.29 or g.571.peg.4574 or g.571.peg.2171 or g.571.peg.1975 or g.571.peg.5463 or g.571.peg.4801
   Rhea 31062; KEGG R04065; MetaNetX MNXR95745

Genes: 266835.9.5512_2.peg, g.571.peg.2775, g.571.peg.660, g.571.peg.389, g.571.peg.5010, g.571.peg.6911, g.571.peg.4052, 266835.9.5127_15.peg, 266835.9.5669_15.peg, g.571.peg.5447, g.571.peg.4299, 266835.9.2426_12.peg, 266835.9.5274_12.peg, 266835.9.2817_9.peg, 266835.9.4603_9.peg, 266835.9.3956_7.peg, 266835.9.3954_8.peg, g.571.peg.2866, g.571.peg.7226, g.571.peg.4842, g.571.peg.600, g.571.peg.29, g.571.peg.4574, g.571.peg.2171, g.571.peg.1975, g.571.peg.5463, g.571.peg.4801, g.571.peg.6515, g.571.peg.6525, g.571.peg.4293, g.571.peg.3233, g.571.peg.6638, g.571.peg.1704, g.571.peg.6659, 266835.9.735_5.peg, 266835.9.3961_4.peg, 266835.9.3958_6.peg, g.571.peg.6551